Phenylalanine, tyrosine and tryptophan biosynthesis in Candidatus Ornithobacterium hominis
Subsystem of 2127028.3 (emmamglass/ProbioticsAndWomensHealth), a genome-scale metabolic model of Candidatus Ornithobacterium hominis. It holds 17 reactions and 18 genes.
The model file names no subsystems; reactions are grouped by the subsystem or pathway that their identifiers have in BiGG, VMH, KEGG or MetaCyc, so a group may be only a fragment of its pathway.
The model names genes by KEGG entries, such as fbu:UJ101_02265. These are probably homologs, not this organism's own genes.

1. Shikimate 5-Dehydrogenase (rxn27110_c), EC 1.1.1.25, 1.1.1.282
   NADP + Shikimate ⇌ NADPH + 3-Dehydroshikimate + H+  (cytosol)
   Genes: fbu:UJ101_02265

2. 3-DEHYDROQUINATE-DEHYDRATASE-RXN (rxn30580_c), EC 4.2.1.10
   5-Dehydroquinate ⇌ H2O + 3-Dehydroshikimate  (cytosol)
   Genes: este:HNV03_09355

3. L-arogenate:2-oxoglutarate aminotransferase (rxn37694_c), EC 2.6.1.57, 2.6.1.78
   Pretyrosine + Oxaloacetate ⇌ L-Aspartate + Prephenate  (cytosol)
   Genes: mdv:C5Q96_00430

4. Prephenate Dehydrogenase (rxn33078_c), EC 1.3.1.12
   NAD + Prephenate → NADH + CO2 + p-hydroxyphenylpyruvate  (cytosol)
   Genes: orh:Ornrh_1027

5. ATP:shikimate 3-phosphotransferase (rxn38710_c), EC 2.7.1.71
   ATP + Shikimate ⇌ ADP + H+ + 3-phosphoshikimate  (cytosol)
   Genes: cnr:EB819_02120

6. 3-Phosphoshikimate 1-Carboxyvinyltransferase (rxn33166_c), EC 2.5.1.19
   3-phosphoshikimate + Phosphoenolpyruvate → Phosphate + 5-O--1-Carboxyvinyl-3-phosphoshikimate  (cytosol)
   Genes: een:BBD30_05545 or orh:Ornrh_1722

7. Chorismate Synthase (rxn32460_c), EC 4.2.3.5
   5-O--1-Carboxyvinyl-3-phosphoshikimate → Chorismate + Phosphate  (cytosol)
   Genes: orh:Ornrh_0816

8. ANS (rxn38043_c), EC 4.1.3.27
   L-Glutamine + Chorismate → Pyruvate + L-Glutamate + H+ + Anthranilate  (cytosol)
   Genes: orh:Ornrh_1507 or orh:Ornrh_1506

9. ANPRT (rxn38274_c), EC 2.4.2.18
   Anthranilate + PRPP → N-5-phosphoribosyl-anthranilate + PPi + H+  (cytosol)
   Genes: daa:AKL17_1428 or orh:Ornrh_1508

10. Pra Isomerase (rxn28082_c), EC 5.3.1.24
   N-5-phosphoribosyl-anthranilate ⇌ 1-(2-carboxyphenylamino)-1-deoxyribulose 5-phosphate  (cytosol)
   Genes: emn:M876_07620

11. 1-(2-Carboxyphenylamino)-1-deoxy-D-ribulose-5-phosphate (rxn33706_c), EC 4.1.1.48
   H+ + 1-(2-carboxyphenylamino)-1-deoxyribulose 5-phosphate → H2O + CO2 + Indoleglycerol phosphate  (cytosol)
   Genes: orh:Ornrh_1509

12. (1S,2R)-1-C-(Indol-3-Yl)Glycerol 3-Phosphate D-Glyceraldehyde-3-Phosphate-Lyase (rxn33281_c), EC 4.1.2.8, 4.2.1.20
   Indoleglycerol phosphate ⇌ indol + Glyceraldehyde3-phosphate  (cytosol)
   Genes: chh:A0O34_01770 or cnr:EB819_05760

13. L-Serine hydro-lyase (adding indoleglycerol-phosphate) (rxn30979_c), EC 4.2.1.122, 4.2.1.20
   L-Serine + indol → L-Tryptophan + H2O  (cytosol)
   Genes: chh:A0O34_01770 or cnr:EB819_05760

14. Chorismate Pyruvate-Lyase (Amino-Accepting; Anthranilate-Forming) (rxn32242_c), EC 4.1.3.27
   NH3 + Chorismate → H2O + Pyruvate + H+ + Anthranilate  (cytosol)
   Genes: orh:Ornrh_1507 or orh:Ornrh_1506

15. Chorismate Mutase (rxn33299_c), EC 5.4.99.5
   Chorismate → Prephenate  (cytosol)
   Genes: orh:Ornrh_1118

16. Phosphoenolpyruvate:D-Erythrose-4-Phosphate C-(1-Carboxyvinyl)Transferase (Phosphate Hydrolysing, 2-Carboxy-2-Oxoethyl-Forming) (rxn01332_c), EC 2.5.1.54, 4.1.2.15
   H2O + Phosphoenolpyruvate + D-Erythrose4-phosphate → DAHP + Phosphate  (cytosol)

17. 3-Dehydroquinate-Synthase-Rxn.D (rxn32559_c), EC 4.2.3.4
   DAHP → 5-Dehydroquinate + Phosphate  (cytosol)
   Genes: orh:Ornrh_2208

Genes: orh:Ornrh_1027, fbu:UJ101_02265, daa:AKL17_1428, orh:Ornrh_1508, orh:Ornrh_0816, orh:Ornrh_2208, orh:Ornrh_1507, orh:Ornrh_1506, een:BBD30_05545, orh:Ornrh_1722, mdv:C5Q96_00430, cnr:EB819_02120, chh:A0O34_01770, cnr:EB819_05760, orh:Ornrh_1118, emn:M876_07620, orh:Ornrh_1509, este:HNV03_09355